MapMan bin: Cell wall organisation > cellulose > cellulose synthase complex (CSC) > microtubule-dependent CSC insertion > matrix polysaccharide-trafficking kinesin (FRA)
Species: Gossypium hirsutum
Database: MapMan bin assignment (PLAZA 5.0)
Identifier: 21.1.1.4.4
Parent bin: Cell wall organisation > cellulose > cellulose synthase complex (CSC) > microtubule-dependent CSC insertion

Genes assigned to this bin (9):
- Gohir.A11G195800
- Gohir.D03G024700
- Gohir.D11G201800
- Gohir.A01G122300
- Gohir.D01G109700
- Gohir.D06G019027
- Gohir.D05G208100
- Gohir.A05G204800
- Gohir.A02G156000
